A KEGG organism pathway
Organism: Lutra lutra (Eurasian river otter) (Eukaryotes > Animals > Mammals > Carnivora)
Genes are placed on KEGG's reference pathway by orthology. The organism may not use every step.

[Reaction sequence 1]
1) Glycine => 5-Aminolevulinate. Succinyl-CoA + Glycine <=> 5-Aminolevulinate + CoA + CO2 (R00830, EC 2.3.1.37). Catalysed by 5-aminolevulinate synthase: ALAS1 (125079182).
2) 5-Aminolevulinate => Porphobilinogen. 2 5-Aminolevulinate <=> Porphobilinogen + 2 H2O (R00036, EC 4.2.1.24). Catalysed by porphobilinogen synthase: ALAD (125083295).
3) Porphobilinogen => Hydroxymethylbilane. 4 Porphobilinogen + H2O <=> Hydroxymethylbilane + 4 Ammonia (R00084, EC 2.5.1.61). Catalysed by hydroxymethylbilane synthase: HMBS (125110279).
4) Hydroxymethylbilane => Uroporphyrinogen III. Hydroxymethylbilane <=> Uroporphyrinogen III + H2O (R03165, EC 4.2.1.75). Catalysed by uroporphyrinogen-III synthase: UROS (125084942).
5) Uroporphyrinogen III => Coproporphyrinogen III. Uroporphyrinogen III <=> Coproporphyrinogen III + 4 CO2 (R03197, EC 4.1.1.37). Catalysed by uroporphyrinogen decarboxylase: UROD (125097154).
6) Coproporphyrinogen III => Protoporphyrinogen IX. Coproporphyrinogen III + Oxygen <=> Protoporphyrinogen IX + 2 CO2 + 2 H2O (R03220, EC 1.3.3.3). Catalysed by coproporphyrinogen III oxidase: CPOX (125096124).
7) Protoporphyrinogen IX => Protoporphyrin. Protoporphyrinogen IX + 3 Oxygen <=> Protoporphyrin + 3 Hydrogen peroxide (R03222, EC 1.3.3.4). Catalysed by protoporphyrinogen/coproporphyrinogen III oxidase: PPOX (125085765).
8) Protoporphyrin => Heme. Protoporphyrin + Fe2+ <=> Heme + 2 H+ (R00310, EC 4.98.1.1). Catalysed by protoporphyrin/coproporphyrin ferrochelatase: FECH (125082259).

[Reaction sequence 2 (genes listed for only part of it)]
1) L-Glutamyl-tRNA(Glu) => (S)-4-Amino-5-oxopentanoate. Reaction R04109. No gene is listed for this step.
2) (S)-4-Amino-5-oxopentanoate => 5-Aminolevulinate. Reaction R02272. No gene is listed for this step.
3) 5-Aminolevulinate => Porphobilinogen. Reaction R00036 (ALAD), as in step 2 of reaction sequence 1.
4) Porphobilinogen => Hydroxymethylbilane. Reaction R00084 (HMBS), as in step 3 of reaction sequence 1.
5) Hydroxymethylbilane => Uroporphyrinogen III. Reaction R03165 (UROS), as in step 4 of reaction sequence 1.
6) Uroporphyrinogen III => Coproporphyrinogen III. Reaction R03197 (UROD), as in step 5 of reaction sequence 1.
7) Coproporphyrinogen III => Coproporphyrin III. Coproporphyrinogen III + 3 Oxygen <=> Coproporphyrin III + 3 Hydrogen peroxide (R04178, EC 1.3.3.15). Catalysed by protoporphyrinogen/coproporphyrinogen III oxidase: PPOX.
8) Coproporphyrin III => Fe-coproporphyrin III. Fe-coproporphyrin III + 2 H+ <=> Coproporphyrin III + Fe2+ (R11329, EC 4.99.1.9). Catalysed by protoporphyrin/coproporphyrin ferrochelatase: FECH.
9) Fe-coproporphyrin III => Heme. Reaction R11522. No gene is listed for this step.

[Further reactions]
- L-Glutamate => L-Glutamyl-tRNA(Glu). tRNA(Glu) + L-Glutamate + ATP <=> L-Glutamyl-tRNA(Glu) + Diphosphate + AMP (R05578, EC 6.1.1.17). Catalysed by glutamyl-tRNA synthetase: EARS2 (125090854); bifunctional glutamyl/prolyl-tRNA synthetase: EPRS1 (125085494).
- Cob(II)yrinate a,c diamide => Adenosyl cobyrinate a,c diamide. 2 ATP + 2 Cob(II)yrinate a,c diamide + [Reduced NADPH---hemoprotein reductase] <=> 2 Triphosphate + 2 Adenosyl cobyrinate a,c diamide + [Oxidized NADPH---hemoprotein reductase] (R12184, EC 2.5.1.17). Catalysed by cob(I)alamin adenosyltransferase: MMAB (125082045).
- Cob(I)yrinate a,c diamide => Adenosyl cobyrinate a,c diamide. Cob(I)yrinate a,c diamide + ATP <=> Adenosyl cobyrinate a,c diamide + Triphosphate (R05220, EC 2.5.1.17). Catalysed by cob(I)alamin adenosyltransferase: MMAB.
- Uroporphyrinogen I => Coproporphyrinogen I. Uroporphyrinogen I <=> Coproporphyrinogen I + 4 CO2 (R04972, EC 4.1.1.37). Catalysed by uroporphyrinogen decarboxylase: UROD.
- Heme <=> Biliverdin + Fe2+. Heme + 3 [Reduced NADPH---hemoprotein reductase] + 3 Oxygen <=> Biliverdin + CO + Fe2+ + 3 [Oxidized NADPH---hemoprotein reductase] + 3 H2O (R00311, EC 1.14.14.18). Catalysed by heme oxygenase 1: HMOX1 (125107544); heme oxygenase 2: HMOX2 (125090962).
- Fe2+ => Fe3+. Oxygen + 4 Fe2+ + 4 H+ <=> 4 Fe3+ + 2 H2O (R00078, EC 1.16.3.1). Catalysed by ferritin heavy chain: FTH1 (125079262), 125091784, 125091795, 125091807, 125091812, 125091901, 125091919, 125092225, 125094129, 125100064, 125103981; ceruloplasmin: 125079253, CP (125098563); ferritin light chain: 125089842, 125092050, 125096112; hephaestin: HEPHL1 (125080142); ferritin, mitochondrial: FTMT (125100449); frataxin: FXN (125082901).
- Biliverdin => Bilirubin. Bilirubin + NAD+ <=> Biliverdin + NADH + H+ (R02391, EC 1.3.1.24). Catalysed by biliverdin reductase: BLVRA (125081067); biliverdin reductase / flavin reductase: BLVRB (125088933), 125098045.
- Bilirubin => Bilirubin beta-diglucuronide. 2 UDP-glucuronate + Bilirubin <=> 2 UDP + Bilirubin beta-diglucuronide (R02389, EC 2.4.1.17). Catalysed by glucuronosyltransferase: 125093784, 125093785, 125095234.
- Bilirubin beta-diglucuronide => D-Urobilinogen. Bilirubin beta-diglucuronide + 2 H2O + 3 Reduced acceptor <=> D-Urobilinogen + 2 D-Glucuronate + 3 Acceptor (R04979, EC 3.2.1.31). Catalysed by beta-glucuronidase: GUSB (125090150).
- Biliverdin => Bilirubin. Bilirubin + NADP+ <=> Biliverdin + NADPH + H+ (R02393, EC 1.3.1.24). Catalysed by biliverdin reductase: BLVRA; biliverdin reductase / flavin reductase: BLVRB, 125098045.
- Heme => Cytochrome c. Cytochrome c <=> Apocytochrome c + Heme (R02480, EC 4.4.1.17). Catalysed by cytochrome c heme-lyase: 125092052.
- Heme => Heme O. Heme + H2O + trans,trans-Farnesyl diphosphate <=> Heme O + Diphosphate (R07411, EC 2.5.1.141). Catalysed by heme o synthase: 125087019.
- Heme O => Heme A. Heme O + H2O + 2 Acceptor <=> Heme A + 2 Reduced acceptor (R07412, EC 1.17.99.9). Catalysed by heme a synthase: COX15 (125084702).
- Cob(I)alamin => Cobamide coenzyme. ATP + Cob(I)alamin <=> Triphosphate + Cobamide coenzyme (R01492, EC 2.5.1.17). Catalysed by cob(I)alamin adenosyltransferase: MMAB.
- Cobinamide => Adenosyl cobinamide. ATP + Cobinamide <=> Triphosphate + Adenosyl cobinamide (R07268, EC 2.5.1.17). Catalysed by cob(I)alamin adenosyltransferase: MMAB.

This pathway is Porphyrin metabolism - Lutra lutra (Eurasian river otter).
KEGG pathway llv00860
Class: Metabolism > Metabolism of cofactors and vitamins

[Modules complete in this genome]
- Heme biosynthesis, animals and fungi, glycine => heme (M00868)
